Myo-inositol biosynthesis in Bacillus timonensis

Class: Polyol metabolism. Proteins placed by automatic annotation (unreviewed entries).

Sub-pathway: myo-inositol from D-glucose 6-phosphate
Step 2 of 2: inositol-phosphate phosphatase (EC 3.1.3.25). Genes: E1I69_21405 (A0A4S3PKY0)
  a myo-inositol phosphate + H2O = myo-inositol + phosphate [RHEA:24056]
